Organism: Bifidobacterium dolichotidis. Proteins placed by automatic annotation (unreviewed entries).

Sub-pathway: acetyl-CoA from acetate
Step 1 of 2: acetate kinase (EC 2.7.2.1). Genes: ackA (D2E26_0470, A0A430FSW1)
  acetate + ATP = acetyl phosphate + ADP [RHEA:11352]

Pathway: acetyl-CoA biosynthesis (metabolic intermediate biosynthesis) in Bifidobacterium dolichotidis.
